UDP-alpha-D-xylose biosynthesis in Tenuifilum thalassicum

Class: Nucleotide-sugar biosynthesis. Proteins placed by automatic annotation (unreviewed entries).

Other members. Genes: FHG85_07940 (A0A7D3Y041)
